Thymidylate biosynthesis in Ideonella dechloratans CCUG 30977

Genome GCF_021049305.1 (Betaproteobacteria); 5 of 7 orthologous groups present.

- NrdD, Anaerobic ribonucleoside-triphosphate reductase (COG1328; EC 1.1.98.6): LRM40_RS13925 (WP_231067851.1, 959 aa)
- Dcd, dCTP deaminase (COG0717; EC 3.5.4.13): LRM40_RS06860 (WP_151124299.1, 189 aa)
- Dut, dUTP pyrophosphatase (dUTPase) (COG0756; EC 3.6.1.23): LRM40_RS08380 (WP_022981394.1, 149 aa)
- ThyA, Thymidylate synthase (COG0207; EC 2.1.1.45): LRM40_RS11785 (WP_151123391.1, 284 aa)
- Tmk, Thymidylate kinase (COG0125; EC 2.7.4.9): LRM40_RS09500 (WP_151122964.1, 212 aa)
Not found in this genome: Dut2 (COG4508), ThyX (COG1351)
